A KEGG organism pathway
Organism: Comamonas resistens (Prokaryotes > Bacteria > Betaproteobacteria > Comamonas)
Projected from a reference pathway through KEGG orthologs, so not all of it need apply to this organism.

Genes:
  QMY55_22930: ATP-binding cassette domain-containing protein [K11004]
  QMY55_11755: TolC family outer membrane protein [K12340]
  QMY55_20720: TolC family outer membrane protein [K12340]

This pathway is Pertussis - Comamonas resistens.
KEGG pathway crj05133
Class: Human Diseases > Infectious disease: bacterial

Pertussis, also known as whooping cough, is an acute respiratory infectious disease caused by a bacteria called Bordetella Pertussis. The characteristic symptoms are paroxysmal cough, inspiratory wheezing and post-tussive vomiting. Following the inhalation of respiratory secretions from an infected individual, bacteria enter the upper respiratory tract and adhere to epithelial cells. Several adhesion factors have been implicated: the filamentous hemagglutinin (FHA), fimbriae, and pertactin (Prn). Pertussis toxin (Ptx) and adenylate cyclase toxin (ACT) have been identified so far as major protein toxins of B. pertussis. PTX is a hexameric AB5-type exotoxin. Catalytic A subunit catalyzes the ADP-ribosylation of the Gi subunits of the heterotrimeric G protein, then inhibits multiple downstream pathways. ACT is able to penetrate the cytoplasmic membrane of host cells and becomes activated through the cleavage and the binding of calmodulin (CaM). Activated ACT converts ATP to cyclic AMP and subverts cellular signaling pathways.
